MapMan bin: Cytoskeleton organisation > actin and tubulin folding > Prefoldin co-chaperone complex > component PFD5
Species: Solanum lycopersicum
Database: MapMan bin assignment (PLAZA 5.0)
Identifier: 20.3.2.5
Parent bin: Cytoskeleton organisation > actin and tubulin folding > Prefoldin co-chaperone complex

Genes assigned to this bin (1):
- LOC101244107 (probable prefoldin subunit 5)
